Protein degradation > 26S proteasome > 20S core protease > alpha-type subunits
Chondrus crispus, MapMan bin assignment (Mercator4 X4, Ensembl Plants 39)

Identifier: 19.2.1.1
Parent bin: Protein degradation > 26S proteasome > 20S core protease
Child terms with annotated genes: Protein degradation > 26S proteasome > 20S core protease > alpha-type subunits > alpha type-1 component (1); Protein degradation > 26S proteasome > 20S core protease > alpha-type subunits > alpha type-2 component (1); Protein degradation > 26S proteasome > 20S core protease > alpha-type subunits > alpha type-3 component (1); Protein degradation > 26S proteasome > 20S core protease > alpha-type subunits > alpha type-4 component (1); Protein degradation > 26S proteasome > 20S core protease > alpha-type subunits > alpha type-5 component (1); Protein degradation > 26S proteasome > 20S core protease > alpha-type subunits > alpha type-6 component (1); Protein degradation > 26S proteasome > 20S core protease > alpha-type subunits > alpha type-7 component (1)

Protein degradation > 26S proteasome > 20S core protease > alpha-type subunits > alpha type-1 component (1):
CHC_T00009373001

Protein degradation > 26S proteasome > 20S core protease > alpha-type subunits > alpha type-2 component (1):
CHC_T00005235001

Protein degradation > 26S proteasome > 20S core protease > alpha-type subunits > alpha type-3 component (1):
CHC_T00008941001

Protein degradation > 26S proteasome > 20S core protease > alpha-type subunits > alpha type-4 component (1):
- CHC_T00008987001 (Proteasome subunit alpha type)

Protein degradation > 26S proteasome > 20S core protease > alpha-type subunits > alpha type-5 component (1):
- CHC_T00009346001 (20S core proteasome subunit alpha 5)

Protein degradation > 26S proteasome > 20S core protease > alpha-type subunits > alpha type-6 component (1):
- CHC_T00009004001 (20S core proteasome subunit alpha 6)

Protein degradation > 26S proteasome > 20S core protease > alpha-type subunits > alpha type-7 component (1):
CHC_T00005699001
